16bestgem Ascophyllum nodosum MALE: L-lysine biosynthesis IV
Organism: Ascophyllum nodosum
3 reactions and 4 genes.

reaction | equation | compartment | EC | gene rule | PMID
2-AMINOADIPATE-AMINOTRANSFERASE-RXN: L-2-Aminoadipate:2-oxoglutarate aminotransferase | L-2-aminoadipate + 2-oxoglutarate <-> L-glutamate + 2-oxoadipate | cytosol | - | A_nodosum_M_contig207_27_2 | -
RXN3O-127: N6-(L-1,3-Dicarboxypropyl)-L-lysine:NADP+ oxidoreductase | H+ + L-glutamate + (S)-2-amino-6-oxohexanoate + NADPH -> L-saccharopine + NADP+ + H2O | cytosol | - | A_nodosum_M_contig75_48_2 | -
HOMOACONITATE-HYDRATASE-RXN: Homoisocitrate hydro-lyase | cis-homoaconitate + H2O -> (1R,2S)-homoisocitrate | cytosol | - | (A_nodosum_M_contig242_12_2) or (A_nodosum_M_contig204_47_3) | -